DTTP biosynthesis in Prevotella denticola CRIS 18C-A

Class: Pyrimidine metabolism. Proteins placed by automatic annotation (unreviewed entries).

Member: thymidylate synthase (EC 2.1.1.45). Genes: thyA (HMPREF9303_2078, F0HAE1)
  dUMP + (6R)-5,10-methylene-5,6,7,8-tetrahydrofolate = 7,8-dihydrofolate + dTMP [RHEA:12104]
